MapMan bin: Cellular respiration > oxidative phosphorylation > ATP synthase complex > membrane MF0 subcomplex > subunit ATP6
Species: Beta vulgaris
Database: MapMan bin assignment (PLAZA 5.0)
Identifier: 2.4.6.1.7
Parent bin: Cellular respiration > oxidative phosphorylation > ATP synthase complex > membrane MF0 subcomplex

Genes assigned to this bin (1):
- EL10Ac7g15980
